AGORA2 Parasutterella excrementihominis YIT 11859: Terpenoid backbone biosynthesis
Organism: Parasutterella excrementihominis YIT 11859
14 reactions and 10 genes.
Reactions are grouped by the subsystem they have in other AGORA2 strains.

- Glyceraldehyde 3-phosphate + H+ + Pyruvate → CO2 + 1-deoxy-D-xylulose 5-phosphate in the cytoplasm. 1-deoxy-D-xylulose 5-phosphate synthase (EC 4.1.3.37), encoded by 762966.3.134.peg or 762966.3.2052.peg.
- 1-deoxy-D-xylulose 5-phosphate + H+ + NADPH ⇌ 2-C-methyl-D-erythritol 4-phosphate + NADP+ in the cytoplasm. 1-deoxy-D-xylulose reductoisomerase, reversible (EC 1.1.1.267), encoded by g.3277.peg.2000.
- 2-C-methyl-D-erythritol 4-phosphate + CTP + H+ → 4-(cytidine 5-diphospho)-2-C-methyl-D-erythritol + Diphosphate in the cytoplasm. 2-C-methyl-D-erythritol 4-phosphate cytidylyltransferase (EC 2.7.7.60), encoded by g.3277.peg.1570.
- 4-(cytidine 5-diphospho)-2-C-methyl-D-erythritol + ATP → 2-phospho-4-(cytidine 5-diphospho)-2-C-methyl-D-erythritol + ADP + H+ in the cytoplasm. 4-(cytidine 5-diphospho)-2-C-methyl-D-erythritol kinase (EC 2.7.1.148), encoded by g.3277.peg.1038.
- 2-phospho-4-(cytidine 5-diphospho)-2-C-methyl-D-erythritol → 2-C-methyl-D-erythritol 2,4-cyclodiphosphate + CMP in the cytoplasm. 2-C-methyl-D-erythritol 2,4-cyclodiphosphate synthase (EC 4.6.1.12), encoded by g.3277.peg.1683.
- 2-C-methyl-D-erythritol 2,4-cyclodiphosphate + NADH → 1-hydroxy-2-methyl-2-(E)-butenyl 4-diphosphate + H2O + NAD+ in the cytoplasm. 2C-methyl-D-erythritol 2,4 cyclodiphosphate dehydratase (EC 1.17.7.1), encoded by g.3277.peg.2190.
- 1-hydroxy-2-methyl-2-(E)-butenyl 4-diphosphate + H+ + NADH → Dimethylallyl diphosphate + H2O + NAD+ in the cytoplasm. 1-hydroxy-2-methyl-2-(E)-butenyl 4-diphosphate reductase (dmpp) (EC 1.17.1.2), encoded by g.3277.peg.1180.
- 1-hydroxy-2-methyl-2-(E)-butenyl 4-diphosphate + H+ + NADPH ⇌ Dimethylallyl diphosphate + H2O + NADP+ in the cytoplasm. 4-hydroxy-3-methylbut-2-enyl diphosphate reductase (NADP), reversible (EC 1.17.1.2), encoded by g.3277.peg.1180.
- 1-hydroxy-2-methyl-2-(E)-butenyl 4-diphosphate + H+ + NADH → H2O + Isopentenyl diphosphate + NAD+ in the cytoplasm. 1-hydroxy-2-methyl-2-(E)-butenyl 4-diphosphate reductase (ipdp) (EC 1.17.1.2), encoded by g.3277.peg.1180.
- 2-trans,6-trans,10-trans-geranylgeranyl diphosphate(3-) + Isopentenyl diphosphate → all-trans-Pentaprenyl diphosphate + Diphosphate in the cytoplasm. geranylgeranyltranstransferase (EC 2.5.1.81), encoded by g.3277.peg.1030 or g.3277.peg.500.
- Isopentenyl diphosphate + all-trans-Pentaprenyl diphosphate → all-trans-Hexaprenyl diphosphate + Diphosphate in the cytoplasm. trans-pentaprenyltranstransferase (EC 2.5.1.90), encoded by g.3277.peg.1030 or g.3277.peg.500.
- all-trans-Hexaprenyl diphosphate + Isopentenyl diphosphate → all-trans-Heptaprenyl diphosphate + Diphosphate in the cytoplasm. trans-hexaprenyltranstransferase (EC 2.5.1.30), encoded by g.3277.peg.1030 or g.3277.peg.500.
- all-trans-Heptaprenyl diphosphate + Isopentenyl diphosphate → all-trans-Octaprenyl diphosphate + Diphosphate in the cytoplasm. all-trans-Heptaprenyltransferase (EC 2.5.1.90), encoded by g.3277.peg.500 or g.3277.peg.1030.
- 1-hydroxy-2-methyl-2-(E)-butenyl 4-diphosphate + H+ + NADPH → H2O + Isopentenyl diphosphate + NADP+ in the cytoplasm. isopentenyl-diphosphateNAD(P)+ oxidoreductase (EC 1.17.1.2), encoded by g.3277.peg.1180.

Genes: g.3277.peg.1038, g.3277.peg.1180, g.3277.peg.2000, 762966.3.134.peg, 762966.3.2052.peg, g.3277.peg.1030, g.3277.peg.500, g.3277.peg.2190, g.3277.peg.1683, g.3277.peg.1570